# Vesicle trafficking > post-Golgi trafficking > vesicle tethering > RAB-GTPase membrane association > RAB-GDI displacement factor (GDF) activities > H-class Rab-GDF protein

Organism: Durio zibethinus
Source: MapMan bin assignment (PLAZA 5.0)

Genes assigned to this bin (2):
- Duzib213G0204
- Duzib268G1416

Identifier: 22.3.4.4.3.3
Parent bin: Vesicle trafficking > post-Golgi trafficking > vesicle tethering > RAB-GTPase membrane association > RAB-GDI displacement factor (GDF) activities
